AGORA2 Roseburia inulinivorans ERR1022293: Terpenoid backbone biosynthesis
Organism: Roseburia inulinivorans ERR1022293
14 reactions and 9 genes.

- Glyceraldehyde 3-phosphate + proton + Pyruvate → Carbon dioxide + 1-deoxy-D-xylulose 5-phosphate in the cytosol. 1-deoxy-D-xylulose 5-phosphate synthase (EC 4.1.3.37), encoded by ERR1022293.contigs.RAST.CDS.3197.
- 1-deoxy-D-xylulose 5-phosphate + proton + Nicotinamide adenine dinucleotide phosphate - reduced ⇌ 2-C-methyl-D-erythritol 4-phosphate + Nicotinamide adenine dinucleotide phosphate in the cytosol. 1-deoxy-D-xylulose reductoisomerase, reversible (EC 1.1.1.267), encoded by ERR1022293.contigs.RAST.CDS.3316.
- 2-C-methyl-D-erythritol 4-phosphate + CTP + proton → 4-(cytidine 5-diphospho)-2-C-methyl-D-erythritol + Diphosphate in the cytosol. 2-C-methyl-D-erythritol 4-phosphate cytidylyltransferase (EC 2.7.7.60), encoded by ERR1022293.contigs.RAST.CDS.1609.
- 4-(cytidine 5-diphospho)-2-C-methyl-D-erythritol + ATP → 2-phospho-4-(cytidine 5-diphospho)-2-C-methyl-D-erythritol + ADP + proton in the cytosol. 4-(cytidine 5-diphospho)-2-C-methyl-D-erythritol kinase (EC 2.7.1.148), encoded by ERR1022293.contigs.RAST.CDS.1115.
- 2-phospho-4-(cytidine 5-diphospho)-2-C-methyl-D-erythritol → 2-C-methyl-D-erythritol 2,4-cyclodiphosphate + CMP in the cytosol. 2-C-methyl-D-erythritol 2,4-cyclodiphosphate synthase (EC 4.6.1.12), encoded by ERR1022293.contigs.RAST.CDS.3104.
- 2-C-methyl-D-erythritol 2,4-cyclodiphosphate + Nicotinamide adenine dinucleotide - reduced → 1-hydroxy-2-methyl-2-(E)-butenyl 4-diphosphate + Water + Nicotinamide adenine dinucleotide in the cytosol. 2C-methyl-D-erythritol 2,4 cyclodiphosphate dehydratase (EC 1.17.7.1), encoded by ERR1022293.contigs.RAST.CDS.3318.
- 1-hydroxy-2-methyl-2-(E)-butenyl 4-diphosphate + proton + Nicotinamide adenine dinucleotide - reduced → Dimethylallyl diphosphate + Water + Nicotinamide adenine dinucleotide in the cytosol. 1-hydroxy-2-methyl-2-(E)-butenyl 4-diphosphate reductase (dmpp) (EC 1.17.1.2), encoded by ERR1022293.contigs.RAST.CDS.1660 or ERR1022293.contigs.RAST.CDS.1661.
- 1-hydroxy-2-methyl-2-(E)-butenyl 4-diphosphate + proton + Nicotinamide adenine dinucleotide phosphate - reduced ⇌ Dimethylallyl diphosphate + Water + Nicotinamide adenine dinucleotide phosphate in the cytosol. 4-hydroxy-3-methylbut-2-enyl diphosphate reductase (NADP), reversible (EC 1.17.1.2), encoded by ERR1022293.contigs.RAST.CDS.1661 or ERR1022293.contigs.RAST.CDS.1660.
- 1-hydroxy-2-methyl-2-(E)-butenyl 4-diphosphate + proton + Nicotinamide adenine dinucleotide - reduced → Water + Isopentenyl diphosphate + Nicotinamide adenine dinucleotide in the cytosol. 1-hydroxy-2-methyl-2-(E)-butenyl 4-diphosphate reductase (ipdp) (EC 1.17.1.2), encoded by ERR1022293.contigs.RAST.CDS.1661 or ERR1022293.contigs.RAST.CDS.1660.
- 2-trans,6-trans,10-trans-geranylgeranyl diphosphate(3-) + Isopentenyl diphosphate → all-trans-Pentaprenyl diphosphate + Diphosphate in the cytosol. geranylgeranyltranstransferase (EC 2.5.1.81), encoded by ERR1022293.contigs.RAST.CDS.3076.
- Isopentenyl diphosphate + all-trans-Pentaprenyl diphosphate → all-trans-Hexaprenyl diphosphate + Diphosphate in the cytosol. trans-pentaprenyltranstransferase (EC 2.5.1.90), encoded by ERR1022293.contigs.RAST.CDS.3076.
- all-trans-Hexaprenyl diphosphate + Isopentenyl diphosphate → all-trans-Heptaprenyl diphosphate + Diphosphate in the cytosol. trans-hexaprenyltranstransferase (EC 2.5.1.30), encoded by unknown gene and ERR1022293.contigs.RAST.CDS.3076.
- all-trans-Heptaprenyl diphosphate + Isopentenyl diphosphate → all-trans-Octaprenyl diphosphate + Diphosphate in the cytosol. all-trans-Heptaprenyltransferase (EC 2.5.1.90), no gene assigned.
- 1-hydroxy-2-methyl-2-(E)-butenyl 4-diphosphate + proton + Nicotinamide adenine dinucleotide phosphate - reduced → Water + Isopentenyl diphosphate + Nicotinamide adenine dinucleotide phosphate in the cytosol. isopentenyl-diphosphateNAD(P)+ oxidoreductase (EC 1.17.1.2), encoded by ERR1022293.contigs.RAST.CDS.1661 or ERR1022293.contigs.RAST.CDS.1660.

Genes: ERR1022293.contigs.RAST.CDS.1115, ERR1022293.contigs.RAST.CDS.1660, ERR1022293.contigs.RAST.CDS.1661, ERR1022293.contigs.RAST.CDS.3316, ERR1022293.contigs.RAST.CDS.3197, ERR1022293.contigs.RAST.CDS.3076, ERR1022293.contigs.RAST.CDS.3318, ERR1022293.contigs.RAST.CDS.3104, ERR1022293.contigs.RAST.CDS.1609